A KEGG organism pathway
Organism: Xanthomonas hydrangeae (Prokaryotes > Bacteria > other Gammaproteobacteria > Xanthomonas)
Derived from the reference map by orthology, which does not show that the pathway is active here.

## Genes
  ku (LMG31886_01150): Non-homologous end joining protein Ku [K10979]
  ligD (LMG31886_01160): Multifunctional non-homologous end joining protein LigD [K01971; EC 6.5.1.1]

The pathway described above: Non-homologous end-joining - Xanthomonas hydrangeae
KEGG pathway xhd03450
Class: Genetic Information Processing > Replication and repair
